Organism: Fusarium sarcochroum. Proteins placed by automatic annotation (unreviewed entries).

Other members. Genes: FSARC_14440 (A0A8H4WPQ1), FSARC_2537 (A0A8H4XDS6)

Pathway: L-alanine degradation via transaminase pathway (amino-acid degradation) in Fusarium sarcochroum.
